Dimethylallyl diphosphate biosynthesis in [Bacillus] enclensis

Class: Isoprenoid biosynthesis. Proteins placed by automatic annotation (unreviewed entries).

Sub-pathway: dimethylallyl diphosphate from (2E)-4-hydroxy-3-methylbutenyl diphosphate
Step 1 of 1: 4-hydroxy-3-methylbut-2-enyl diphosphate reductase (EC 1.17.7.4). Genes: ispH (GA0061094_1172, A0A0V8HMU6)
  isopentenyl diphosphate + 2 oxidized [2Fe-2S]-[ferredoxin] + H2O = (2E)-4-hydroxy-3-methylbut-2-enyl diphosphate + 2 reduced [2Fe-2S]-[ferredoxin] + 2 H(+) [RHEA:24488]
  dimethylallyl diphosphate + 2 oxidized [2Fe-2S]-[ferredoxin] + H2O = (2E)-4-hydroxy-3-methylbut-2-enyl diphosphate + 2 reduced [2Fe-2S]-[ferredoxin] + 2 H(+) [RHEA:24825]
